Organism: Sphaerotilus mobilis. Proteins placed by automatic annotation (unreviewed entries).

Sub-pathway: menaquinol from 1,4-dihydroxy-2-naphthoate
Step 2 of 2: demethylmenaquinone methyltransferase (EC 2.1.1.163); 2-methoxy-6-polyprenyl-1,4-benzoquinol methylase (EC 2.1.1.201). Genes: ubiE (EV685_2804, A0A4Q7LHG7)
  a 2-demethylmenaquinol + S-adenosyl-L-methionine = a menaquinol + S-adenosyl-L-homocysteine + H(+) [RHEA:42640]
  a 2-methoxy-6-(all-trans-polyprenyl)benzene-1,4-diol + S-adenosyl-L-methionine = a 5-methoxy-2-methyl-3-(all-trans-polyprenyl)benzene-1,4-diol + S-adenosyl-L-homocysteine + H(+) [RHEA:28286]

Not placed at a step:
Other members. Genes: EV685_2312 (A0A4Q7LMA6)

Pathway: menaquinone biosynthesis (quinol/quinone metabolism) in Sphaerotilus mobilis.
